Wybutosine-tRNA(Phe) biosynthesis in Gossypium raimondii

Class: tRNA modification. Proteins placed by automatic annotation (unreviewed entries).

Member: tRNA 4-demethylwyosine synthase (AdoMet-dependent) (EC 4.1.3.44). Genes: B456_002G128000 (A0A0D2MA92)
  N(1)-methylguanosine(37) in tRNA(Phe) + pyruvate + S-adenosyl-L-methionine = 4-demethylwyosine(37) in tRNA(Phe) + 5'-deoxyadenosine + L-methionine + CO2 + H2O [RHEA:36347]
Member: tRNA(Phe) (4-demethylwyosine(37)-C(7)) aminocarboxypropyltransferase (EC 2.5.1.114). Genes: B456_009G178500 (A0A0D2QI62)
  4-demethylwyosine(37) in tRNA(Phe) + S-adenosyl-L-methionine = 4-demethyl-7-[(3S)-3-amino-3-carboxypropyl]wyosine(37) in tRNA(Phe) + S-methyl-5'-thioadenosine + H(+) [RHEA:36355]
Member: tRNA(Phe) 7-[(3-amino-3-carboxypropyl)-4-demethylwyosine(37)-N(4)]-methyltransferase (EC 2.1.1.282); tRNA(Phe) (4-demethylwyosine(37)-C(7)) aminocarboxypropyltransferase (EC 2.5.1.114). Genes: B456_009G178500 (A0A0D2TRQ1)
  4-demethyl-7-[(3S)-3-amino-3-carboxypropyl]wyosine(37) in tRNA(Phe) + S-adenosyl-L-methionine = 7-[(3S)-3-amino-3-carboxypropyl]wyosine(37) in tRNA(Phe) + S-adenosyl-L-homocysteine + H(+) [RHEA:36635]
  4-demethylwyosine(37) in tRNA(Phe) + S-adenosyl-L-methionine = 4-demethyl-7-[(3S)-3-amino-3-carboxypropyl]wyosine(37) in tRNA(Phe) + S-methyl-5'-thioadenosine + H(+) [RHEA:36355]
Other members. Genes: B456_002G128000 (A0A0D2QC70)
